MapMan bin: Protein biosynthesis > ribosome biogenesis > small ribosomal subunit (SSU) > SSU proteome > component RPS24
Species: Saccharum spontaneum
Database: MapMan bin assignment (PLAZA 5.0)
Identifier: 17.1.3.1.25
Parent bin: Protein biosynthesis > ribosome biogenesis > small ribosomal subunit (SSU) > SSU proteome

Genes assigned to this bin (12):
- Sspon.04G0014780-1A
- Sspon.08G0020480-3D
- Sspon.08G0020480-1P
- Sspon.03G0007440-1A
- Sspon.03G0007440-3D
- Sspon.03G0007440-2B
- Sspon.08G0020480-1B
- Sspon.04G0014780-3C
- Sspon.04G0014780-2B
- Sspon.08G0020480-2C
- Sspon.04G0014780-1P
- Sspon.04G0014780-4D
